Purine and Pyrimidine Biosynthesis in Chryseobacterium gregarium DSM 19109
Subsystem of EMBL GEMs Chryseobacterium gregarium DSM 19109, a genome-scale metabolic model of Chryseobacterium gregarium DSM 19109. It holds 22 reactions and 17 genes.
The model file names no subsystems; reactions are grouped by the subsystem or pathway that their identifiers have in BiGG, VMH, KEGG or MetaCyc, so a group may be only a fragment of its pathway.

1. Aspartate carbamoyltransferase, EC 2.1.3.2
   L-Aspartate + Carbamoyl phosphate -> N-Carbamoyl-L-aspartate + H+ + Phosphate  (cytosol)
   Genes: WP_027386572.1

2. Dihydroorotase, EC 3.5.2.3
   (S)-Dihydroorotate + H2O <-> N-Carbamoyl-L-aspartate + H+  (cytosol)
   Genes: WP_027387118.1

3. CTP synthase (glutamine), EC 6.3.4.2
   ATP + L-Glutamine + H2O + UTP -> ADP + CTP + L-Glutamate + 2 H+ + Phosphate  (cytosol)
   Genes: WP_027387961.1

4. Dihydoorotic acid dehydrogenase (quinone8)
   (S)-Dihydroorotate + Ubiquinone-8 -> Orotate + Ubiquinol-8  (cytosol)
   Genes: WP_027387674.1

5. Orotate phosphoribosyltransferase, EC 2.4.2.10
   Orotidine 5'-phosphate + Diphosphate <-> Orotate + 5-Phospho-alpha-D-ribose 1-diphosphate  (cytosol)
   Genes: WP_027387903.1

6. Glutamine phosphoribosyldiphosphate amidotransferase, EC 2.4.2.14
   L-Glutamine + H2O + 5-Phospho-alpha-D-ribose 1-diphosphate -> L-Glutamate + Diphosphate + 5-Phospho-beta-D-ribosylamine  (cytosol)
   Genes: WP_027385481.1

7. Phosphoribosylglycinamide synthase, EC 6.3.4.13
   ATP + Glycine + 5-Phospho-beta-D-ribosylamine <-> ADP + N1-(5-Phospho-D-ribosyl)glycinamide + H+ + Phosphate  (cytosol)
   Genes: WP_027386526.1

8. Phosphoribosylglycinamide formyltransferase, EC 2.1.2.2
   10-Formyltetrahydrofolate + N1-(5-Phospho-D-ribosyl)glycinamide <-> N2-Formyl-N1-(5-phospho-D-ribosyl)glycinamide + H+ + 5,6,7,8-Tetrahydrofolate  (cytosol)
   Genes: WP_027386523.1

9. Phosphoribosylformylglycinamidine synthase, EC 6.3.5.3
   ATP + N2-Formyl-N1-(5-phospho-D-ribosyl)glycinamide + L-Glutamine + H2O -> ADP + 2-(Formamido)-N1-(5-phospho-D-ribosyl)acetamidine + L-Glutamate + H+ + Phosphate  (cytosol)
   Genes: WP_027388148.1

10. Phosphoribosylaminoimidazole synthase, EC 6.3.3.1
   ATP + 2-(Formamido)-N1-(5-phospho-D-ribosyl)acetamidine -> ADP + 5-amino-1-(5-phospho-D-ribosyl)imidazole + 2 H+ + Phosphate  (cytosol)
   Genes: WP_027386522.1

11. Phosphoribosylaminoimidazolecarboxamide formyltransferase, EC 2.1.2.3
   10-Formyltetrahydrofolate + 5-Amino-1-(5-Phospho-D-ribosyl)imidazole-4-carboxamide <-> 5-Formamido-1-(5-phospho-D-ribosyl)imidazole-4-carboxamide + 5,6,7,8-Tetrahydrofolate  (cytosol)
   Genes: WP_027386525.1

12. IMP cyclohydrolase, EC 3.5.4.10
   H2O + IMP <-> 5-Formamido-1-(5-phospho-D-ribosyl)imidazole-4-carboxamide  (cytosol)
   Genes: WP_027386525.1

13. Dihydroorotic acid (menaquinone-8)
   (S)-Dihydroorotate + Menaquinone 8 -> Menaquinol 8 + Orotate  (cytosol)
   Genes: WP_027387674.1

14. Orotidine-5'-phosphate decarboxylase, EC 4.1.1.23
   H+ + Orotidine 5'-phosphate -> CO2 + UMP  (cytosol)
   Genes: WP_027387903.1

15. Phosphoribosylaminoimidazolesuccinocarboxamide synthase, EC 6.3.2.6
   5-amino-1-(5-phospho-D-ribosyl)imidazole-4-carboxylate + L-Aspartate + ATP -> (S)-2-[5-Amino-1-(5-phospho-D-ribosyl)imidazole-4-carboxamido]succinate + ADP + H+ + Phosphate  (cytosol)
   Genes: WP_027385482.1

16. Adenylosuccinate lyase, EC 4.3.2.2
   (S)-2-[5-Amino-1-(5-phospho-D-ribosyl)imidazole-4-carboxamido]succinate <-> 5-Amino-1-(5-Phospho-D-ribosyl)imidazole-4-carboxamide + Fumarate  (cytosol)
   Genes: WP_027388146.1

17. Adenylsuccinate lyase, EC 4.3.2.2
   N6-(1,2-Dicarboxyethyl)-AMP <-> AMP + Fumarate  (cytosol)
   Genes: WP_027388146.1

18. Adenylosuccinate synthase, EC 6.3.4.4
   L-Aspartate + GTP + IMP -> N6-(1,2-Dicarboxyethyl)-AMP + GDP + 2 H+ + Phosphate  (cytosol)
   Genes: WP_027387717.1

19. GMP reductase, EC 1.7.1.7
   GMP + 2 H+ + NADPH -> IMP + NADP+ + Ammonium  (cytosol)
   Genes: WP_027387277.1

20. IMP dehydrogenase, EC 1.1.1.205
   H2O + IMP + NAD+ -> H+ + NADH + Xanthosine 5'-phosphate  (cytosol)
   Genes: WP_027387561.1

21. GMP synthase, EC 6.3.5.2
   ATP + Ammonium + Xanthosine 5'-phosphate -> AMP + GMP + 2 H+ + Diphosphate  (cytosol)
   Genes: WP_027386527.1

22. GMP synthase, EC 6.3.5.2
   ATP + L-Glutamine + H2O + Xanthosine 5'-phosphate -> AMP + L-Glutamate + GMP + 2 H+ + Diphosphate  (cytosol)
   Genes: WP_027386527.1